L-rhamnose degradation in Phocaeicola salanitronis DSM 18170

Class: Carbohydrate degradation. Proteins placed by automatic annotation (unreviewed entries).

Sub-pathway: glycerone phosphate from L-rhamnose
Step 1 of 3: L-rhamnose isomerase (EC 5.3.1.14). Genes: rhaA (Bacsa_2634, F0QZC1)
  L-rhamnopyranose = L-rhamnulose [RHEA:23160]
